A KEGG organism pathway
Organism: Bubalus kerabau (carabao) (Eukaryotes > Animals > Mammals > Artiodactyla)
Derived from the reference map by orthology, which does not show that the pathway is active here.
Only part of this genome's gene assignments is listed here.

Reactions
  1D-myo-Inositol 3-phosphate => myo-Inositol. 1D-myo-Inositol 3-phosphate + H2O <=> myo-Inositol + Orthophosphate (R01187, EC 3.1.3.25). Catalysed by myo-inositol-1(or 4)-monophosphatase: IMPA1 (129627128), IMPA2 (129635862).
  myo-Inositol + CDP-diacylglycerol => 1-Phosphatidyl-D-myo-inositol. CDP-diacylglycerol + myo-Inositol <=> CMP + 1-Phosphatidyl-D-myo-inositol (R01802, EC 2.7.8.11). Catalysed by CDP-diacylglycerol--inositol 3-phosphatidyltransferase: CDIPT (129637901).
  1-Phosphatidyl-D-myo-inositol => 1,2-Diacyl-sn-glycerol + Inositol 1-phosphate. 1-Phosphatidyl-D-myo-inositol + H2O <=> Inositol 1-phosphate + 1,2-Diacyl-sn-glycerol (R03332, EC 3.1.4.11). Catalysed by phosphatidylinositol phospholipase C, gamma-1: PLCG1 (129625944); phosphatidylinositol phospholipase C, delta: PLCD1 (129635531), PLCD4 (129646764), PLCD3 (129648884); phosphatidylinositol phospholipase C, beta: PLCB2 (129621219), PLCB1 (129625261), PLCB4 (129625265), PLCB3 (129652380); phosphatidylinositol phospholipase C, gamma-2: PLCG2 (129630901); phosphatidylinositol phospholipase C, epsilon: PLCE1 (129637053); phosphatidylinositol phospholipase C, zeta: PLCZ1 (129640330).
  Inositol 1-phosphate => myo-Inositol. Inositol 1-phosphate + H2O <=> myo-Inositol + Orthophosphate (R01185, EC 3.1.3.25). Catalysed by myo-inositol-1(or 4)-monophosphatase: IMPA1, IMPA2.
  1,2-Diacyl-sn-glycerol => Phosphatidate. ATP + 1,2-Diacyl-sn-glycerol <=> ADP + Phosphatidate (R02240, EC 2.7.1.107). Catalysed by diacylglycerol kinase (ATP): DGKH (129624294), DGKZ (129627626), DGKG (129643754), DGKA (129649659), DGKE (129649761), DGKD (129655736), DGKQ (129658194), DGKB (129658970), DGKI (129659552).
  1-Phosphatidyl-D-myo-inositol => 1-Phosphatidyl-1D-myo-inositol 4-phosphate. ATP + 1-Phosphatidyl-D-myo-inositol <=> ADP + 1-Phosphatidyl-1D-myo-inositol 4-phosphate (R03361, EC 2.7.1.67). Catalysed by phosphatidylinositol 4-kinase A: PI4KA (129629666); phosphatidylinositol 4-kinase B: PI4KB (129654748).
  1-Phosphatidyl-1D-myo-inositol 4-phosphate => 1-Phosphatidyl-D-myo-inositol 4,5-bisphosphate. ATP + 1-Phosphatidyl-1D-myo-inositol 4-phosphate <=> ADP + 1-Phosphatidyl-D-myo-inositol 4,5-bisphosphate (R03469, EC 2.7.1.68). Catalysed by 1-phosphatidylinositol-4-phosphate 5-kinase: PIP5K1C (129627699), PIP5K1B (129650085), PIP5K1A (129654749).
  1-Phosphatidyl-D-myo-inositol 4,5-bisphosphate => D-myo-Inositol 1,4,5-trisphosphate + 1,2-Diacyl-sn-glycerol. 1-Phosphatidyl-D-myo-inositol 4,5-bisphosphate + H2O <=> D-myo-Inositol 1,4,5-trisphosphate + 1,2-Diacyl-sn-glycerol (R03435, EC 3.1.4.11). Catalysed by phosphatidylinositol phospholipase C, gamma-1: PLCG1; phosphatidylinositol phospholipase C, delta: PLCD1, PLCD4, PLCD3; phosphatidylinositol phospholipase C, beta: PLCB2, PLCB1, PLCB4, PLCB3; phosphatidylinositol phospholipase C, gamma-2: PLCG2; phosphatidylinositol phospholipase C, epsilon: PLCE1; phosphatidylinositol phospholipase C, zeta: PLCZ1.
  1D-myo-Inositol 1,4-bisphosphate => myo-Inositol 4-phosphate. 1D-myo-Inositol 1,3,4-trisphosphate + H2O <=> D-myo-Inositol 3,4-bisphosphate + Orthophosphate (R03427, EC 3.1.3.57). Catalysed by inositol polyphosphate 1-phosphatase: INPP1 (129646150).
  myo-Inositol 4-phosphate => myo-Inositol. myo-Inositol 4-phosphate + H2O <=> myo-Inositol + Orthophosphate (R01186, EC 3.1.3.25). Catalysed by myo-inositol-1(or 4)-monophosphatase: IMPA1, IMPA2.
  D-myo-Inositol 1,4,5-trisphosphate => 1D-myo-Inositol 1,3,4,5-tetrakisphosphate. ATP + D-myo-Inositol 1,4,5-trisphosphate <=> ADP + 1D-myo-Inositol 1,3,4,5-tetrakisphosphate (R03433, EC 2.7.1.127). Catalysed by 1D-myo-inositol-triphosphate 3-kinase: ITPKA (129620567), ITPKC (129632346), ITPKB (129652922).
  1D-myo-Inositol 1,3,4-trisphosphate => D-myo-Inositol 3,4-bisphosphate. 1D-myo-Inositol 1,4-bisphosphate + H2O <=> myo-Inositol 4-phosphate + Orthophosphate (R03393, EC 3.1.3.57). Catalysed by inositol polyphosphate 1-phosphatase: INPP1.
  1D-myo-Inositol 1,3,4-trisphosphate => 1D-myo-Inositol 1,3,4,6-tetrakisphosphate. ATP + 1D-myo-Inositol 1,3,4-trisphosphate <=> ADP + 1D-myo-Inositol 1,3,4,6-tetrakisphosphate (R03429, EC 2.7.1.159). Catalysed by inositol-1,3,4-trisphosphate 5/6-kinase / inositol-tetrakisphosphate 1-kinase: ITPK1 (129634546).
  1D-myo-Inositol 1,3,4,6-tetrakisphosphate => 1D-myo-Inositol 1,3,4,5,6-pentakisphosphate. ATP + 1D-myo-Inositol 1,3,4,6-tetrakisphosphate <=> ADP + 1D-myo-Inositol 1,3,4,5,6-pentakisphosphate (R03478, EC 2.7.1.140). Catalysed by inositol-polyphosphate multikinase: IPMK (129636795).
  1D-myo-Inositol 1,3,4,5,6-pentakisphosphate => Phytic acid. Phytic acid + ADP <=> 1D-myo-Inositol 1,3,4,5,6-pentakisphosphate + ATP (R05202, EC 2.7.1.158). Catalysed by inositol-pentakisphosphate 2-kinase: IPPK (129650497).
  Phytic acid => 1-Diphosinositol pentakisphosphate. ATP + Phytic acid <=> ADP + 1-Diphosinositol pentakisphosphate (R05799, EC 2.7.4.24). Catalysed by inositol-hexakisphosphate/diphosphoinositol-pentakisphosphate 1-kinase: PPIP5K1 (129634219), PPIP5K2 (129640372).
  1-Diphosinositol pentakisphosphate => 1D-myo-Inositol 1,5-bis(diphosphate) 2,3,4,6-tetrakisphosphate. ATP + 1-Diphosinositol pentakisphosphate <=> ADP + 1D-myo-Inositol 1,5-bis(diphosphate) 2,3,4,6-tetrakisphosphate (R10548, EC 2.7.4.21). Catalysed by inositol-hexakisphosphate 5-kinase: IP6K2 (129634913), IP6K1 (129635389), IP6K3 (129646035).
  Phytic acid => 5-PP-InsP5. ATP + Phytic acid <=> ADP + 5-PP-InsP5 (R09087, EC 2.7.4.21). Catalysed by inositol-hexakisphosphate 5-kinase: IP6K2, IP6K1, IP6K3.
  5-PP-InsP5 => 1D-myo-Inositol 1,5-bis(diphosphate) 2,3,4,6-tetrakisphosphate. ATP + 5-PP-InsP5 <=> ADP + 1D-myo-Inositol 1,5-bis(diphosphate) 2,3,4,6-tetrakisphosphate (R08964, EC 2.7.4.24). Catalysed by inositol-hexakisphosphate/diphosphoinositol-pentakisphosphate 1-kinase: PPIP5K1, PPIP5K2.
  1D-myo-Inositol 1,3,4-trisphosphate => D-myo-Inositol 1,3-bisphosphate. 1D-myo-Inositol 1,3,4-trisphosphate + H2O <=> D-myo-Inositol 1,3-bisphosphate + Orthophosphate (R10950, EC 3.1.3.66). Catalysed by inositol polyphosphate-4-phosphatase: INPP4A (129622772), INPP4B (129630096).
  D-myo-Inositol 1,3-bisphosphate => Inositol 1-phosphate. D-myo-Inositol 1,3-bisphosphate + H2O <=> Inositol 1-phosphate + Orthophosphate (R03330, EC 3.1.3.64). Catalysed by myotubularin: MTM1 (129638789).
  1D-myo-Inositol 1,3,4,5-tetrakisphosphate => 1D-myo-Inositol 1,3,4,5,6-pentakisphosphate. ATP + 1D-myo-Inositol 1,3,4,5-tetrakisphosphate <=> ADP + 1D-myo-Inositol 1,3,4,5,6-pentakisphosphate (R10953, EC 2.7.1.151). Catalysed by inositol-polyphosphate multikinase: IPMK.
  D-myo-Inositol 1,4,5-trisphosphate => 1D-myo-Inositol 1,4,5,6-tetrakisphosphate. ATP + D-myo-Inositol 1,4,5-trisphosphate <=> ADP + 1D-myo-Inositol 1,4,5,6-tetrakisphosphate (R05800, EC 2.7.1.151). Catalysed by inositol-polyphosphate multikinase: IPMK.
  1D-myo-Inositol 1,4,5,6-tetrakisphosphate => 1D-myo-Inositol 1,3,4,5,6-pentakisphosphate. ATP + 1D-myo-Inositol 1,4,5,6-tetrakisphosphate <=> ADP + 1D-myo-Inositol 1,3,4,5,6-pentakisphosphate (R05801, EC 2.7.1.151). Catalysed by inositol-polyphosphate multikinase: IPMK.
  1-Phosphatidyl-D-myo-inositol 4,5-bisphosphate => 1-Phosphatidyl-1D-myo-inositol 4-phosphate. 1-Phosphatidyl-D-myo-inositol 4,5-bisphosphate + H2O <=> 1-Phosphatidyl-1D-myo-inositol 4-phosphate + Orthophosphate (R04404, EC 3.1.3.36). Catalysed by inositol polyphosphate 5-phosphatase INPP5B/F: OCRL (129640406), INPP5B (129655658); inositol polyphosphate 5-phosphatase INPP5E: INPP5E (129623714); synaptojanin: SYNJ2 (129620204), SYNJ1 (129643324).
  1-Phosphatidyl-1D-myo-inositol 4-phosphate => 1-Phosphatidyl-1D-myo-inositol 3,4-bisphosphate. ATP + 1-Phosphatidyl-1D-myo-inositol 4-phosphate <=> ADP + 1-Phosphatidyl-1D-myo-inositol 3,4-bisphosphate (R05795, EC 2.7.1.154). Catalysed by phosphatidylinositol-4-phosphate 3-kinase: PIK3C2A (129628893), PIK3C2G (129645824), PIK3C2B (129652765); phosphoinositide-3-kinase regulatory subunit alpha/beta/delta: PIK3R2 (129623668), PIK3R1 (129633234), PIK3R3 (129655509).
  1-Phosphatidyl-1D-myo-inositol 3,4-bisphosphate => 1-Phosphatidyl-1D-myo-inositol 3-phosphate. D-myo-Inositol 3,4-bisphosphate + H2O <=> 1D-myo-Inositol 3-phosphate + Orthophosphate (R04372, EC 3.1.3.66). Catalysed by inositol polyphosphate-4-phosphatase: INPP4A, INPP4B.
  1-Phosphatidyl-1D-myo-inositol 3-phosphate => 1-Phosphatidyl-D-myo-inositol. 1-Phosphatidyl-1D-myo-inositol 3-phosphate + H2O <=> 1-Phosphatidyl-D-myo-inositol + Orthophosphate (R03363, EC 3.1.3.64, 3.1.3.67). Catalysed by myotubularin: MTM1; phosphatidylinositol-3,4,5-trisphosphate 3-phosphatase and dual-specificity protein phosphatase PTEN: PTEN (129636851).
  1-Phosphatidyl-D-myo-inositol => 1-Phosphatidyl-1D-myo-inositol 3-phosphate. ATP + 1-Phosphatidyl-D-myo-inositol <=> ADP + 1-Phosphatidyl-1D-myo-inositol 3-phosphate (R03362, EC 2.7.1.137, 2.7.1.154). Catalysed by phosphatidylinositol 3-kinase: PIK3C3 (129636129); phosphatidylinositol-4-phosphate 3-kinase: PIK3C2A, PIK3C2G, PIK3C2B; phosphoinositide-3-kinase regulatory subunit alpha/beta/delta: PIK3R2, PIK3R1, PIK3R3.
  1-Phosphatidyl-1D-myo-inositol 3-phosphate => 1-Phosphatidyl-1D-myo-inositol 3,5-bisphosphate. ATP + 1-Phosphatidyl-1D-myo-inositol 3-phosphate <=> ADP + 1-Phosphatidyl-1D-myo-inositol 3,5-bisphosphate (R05802, EC 2.7.1.150). Catalysed by 1-phosphatidylinositol-3-phosphate 5-kinase: PIKFYVE (129646708).
  1-Phosphatidyl-1D-myo-inositol 3,5-bisphosphate => 1-Phosphatidyl-1D-myo-inositol 5-phosphate. 1-Phosphatidyl-1D-myo-inositol 3,5-bisphosphate + H2O <=> 1-Phosphatidyl-1D-myo-inositol 5-phosphate + Orthophosphate (R10928, EC 3.1.3.95). Catalysed by myotubularin: MTM1; myotubularin-related protein 1/2: MTMR2 (129628310), MTMR1 (129638788); myotubularin-related protein 3/4: MTMR3 (129629504), MTMR4 (129649735); myotubularin-related protein 14: MTMR14 (129635486).
  1-Phosphatidyl-1D-myo-inositol 5-phosphate => 1-Phosphatidyl-D-myo-inositol 4,5-bisphosphate. ATP + 1-Phosphatidyl-1D-myo-inositol 5-phosphate <=> ADP + 1-Phosphatidyl-D-myo-inositol 4,5-bisphosphate (R05803, EC 2.7.1.149). Catalysed by 1-phosphatidylinositol-5-phosphate 4-kinase: PIP4K2A (129625418), PIP4K2B (129649057), PIP4K2C (129650260).
  1-Phosphatidyl-D-myo-inositol 4,5-bisphosphate => Phosphatidylinositol-3,4,5-trisphosphate. ATP + 1-Phosphatidyl-D-myo-inositol 4,5-bisphosphate <=> ADP + Phosphatidylinositol-3,4,5-trisphosphate (R04545, EC 2.7.1.153). Catalysed by phosphatidylinositol-4,5-bisphosphate 3-kinase catalytic subunit alpha/beta/delta: PIK3CA (129643848), PIK3CB (129644127), PIK3CD (129653077); phosphoinositide-3-kinase regulatory subunit alpha/beta/delta: PIK3R2, PIK3R1, PIK3R3.
  Phosphatidylinositol-3,4,5-trisphosphate => 1-Phosphatidyl-D-myo-inositol 4,5-bisphosphate. Phosphatidylinositol-3,4,5-trisphosphate + H2O <=> 1-Phosphatidyl-D-myo-inositol 4,5-bisphosphate + Orthophosphate (R04513, EC 3.1.3.67). Catalysed by phosphatidylinositol-3,4,5-trisphosphate 3-phosphatase and dual-specificity protein phosphatase PTEN: PTEN.
  1-Phosphatidyl-D-myo-inositol 4,5-bisphosphate => 1-Phosphatidyl-1D-myo-inositol 5-phosphate. 1-Phosphatidyl-D-myo-inositol 4,5-bisphosphate + H2O <=> 1-Phosphatidyl-1D-myo-inositol 5-phosphate + Orthophosphate (R08981, EC 3.1.3.78). Catalysed by phosphatidylinositol-4,5-bisphosphate 4-phosphatase: PIP4P1 (129621132), PIP4P2 (129627089).
  Phosphatidylinositol-3,4,5-trisphosphate => 1-Phosphatidyl-1D-myo-inositol 3,4-bisphosphate. Phosphatidylinositol-3,4,5-trisphosphate + H2O <=> 1-Phosphatidyl-1D-myo-inositol 3,4-bisphosphate + Orthophosphate (R09827, EC 3.1.3.36, 3.1.3.86). Catalysed by inositol polyphosphate 5-phosphatase INPP5B/F: OCRL, INPP5B; phosphatidylinositol-3,4,5-trisphosphate 5-phosphatase 1: INPP5D (129655732); phosphatidylinositol-3,4,5-trisphosphate 5-phosphatase 2: INPPL1 (129629169); inositol polyphosphate 5-phosphatase INPP5E: INPP5E; synaptojanin: SYNJ2, SYNJ1.
  1-Phosphatidyl-1D-myo-inositol 3,4-bisphosphate => 1-Phosphatidyl-1D-myo-inositol 4-phosphate. 1-Phosphatidyl-1D-myo-inositol 3,4-bisphosphate + H2O <=> 1-Phosphatidyl-1D-myo-inositol 4-phosphate + Orthophosphate (R06875, EC 3.1.3.64). Catalysed by myotubularin: MTM1.
  1-Phosphatidyl-1D-myo-inositol 4-phosphate => 1,2-Diacyl-sn-glycerol + 1D-myo-Inositol 1,4-bisphosphate. 1-Phosphatidyl-1D-myo-inositol 4-phosphate + H2O <=> 1D-myo-Inositol 1,4-bisphosphate + 1,2-Diacyl-sn-glycerol (R10952, EC 3.1.4.11). Catalysed by phosphatidylinositol phospholipase C, gamma-1: PLCG1; phosphatidylinositol phospholipase C, delta: PLCD1, PLCD4, PLCD3; phosphatidylinositol phospholipase C, beta: PLCB2, PLCB1, PLCB4, PLCB3; phosphatidylinositol phospholipase C, gamma-2: PLCG2; phosphatidylinositol phospholipase C, epsilon: PLCE1; phosphatidylinositol phospholipase C, zeta: PLCZ1.
  1-Phosphatidyl-1D-myo-inositol 4-phosphate => 1-Phosphatidyl-D-myo-inositol. 1-Phosphatidyl-1D-myo-inositol 4-phosphate + H2O <=> 1-Phosphatidyl-D-myo-inositol + Orthophosphate (R11680, EC 3.1.3.-). Catalysed by phosphatidylinositol 4-phosphatase: SACM1L (129634809); phosphatidylinositol 4-phosphatase: INPP5F (129636900).
  1-Phosphatidyl-D-myo-inositol => 1-Phosphatidyl-1D-myo-inositol 5-phosphate. ATP + 1-Phosphatidyl-D-myo-inositol <=> ADP + 1-Phosphatidyl-1D-myo-inositol 5-phosphate (R10951, EC 2.7.1.150). Catalysed by 1-phosphatidylinositol-3-phosphate 5-kinase: PIKFYVE.

Other genes on the map
  CALML4 (129620953): calmodulin [K02183]
  CALM1 (129621912): calmodulin [K02183]
  CALM2 (129623033): calmodulin [K02183]
  129624944: calmodulin [K02183]
  CALM3 (129630915): calmodulin [K02183]
  CALML6 (129654293): calmodulin [K02183]
  129655388: calmodulin [K02183]
  129659033: calmodulin [K02183]
  PRKCA (129648527): classical protein kinase C alpha type [K02677; EC 2.7.11.13]
  ITPR1 (129634755): inositol 1,4,5-triphosphate receptor type 1 [K04958]
  ITPR2 (129646366): inositol 1,4,5-triphosphate receptor type 2 [K04959]
  BPNT2 (129626696): Golgi-resident PAP phosphatase [K15759; EC 3.1.3.7]
  PRKCB (129637479): classical protein kinase C beta type [K19662; EC 2.7.11.13]
  PRKCG (129630740): classical protein kinase C gamma type [K19663; EC 2.7.11.13]

This pathway is Phosphatidylinositol signaling system - Bubalus kerabau (carabao).
KEGG pathway bke04070
Class: Environmental Information Processing > Signal transduction
